Thiamine diphosphate biosynthesis in Paraburkholderia panacisoli

Class: Cofactor biosynthesis. Proteins placed by automatic annotation (unreviewed entries).

Sub-pathway: thiamine phosphate from 4-amino-2-methyl-5-diphosphomethylpyrimidine and 4-methyl-5-(2-phosphoethyl)-thiazole
Step 1 of 1: thiamine phosphate synthase (EC 2.5.1.3). Genes: thiE (FVF58_27890, A0A5B0GSF9)
  2-[(2R,5Z)-2-carboxy-4-methylthiazol-5(2H)-ylidene]ethyl phosphate + 4-amino-2-methyl-5-(diphosphooxymethyl)pyrimidine + 2 H(+) = thiamine phosphate + CO2 + diphosphate [RHEA:47844]
  2-(2-carboxy-4-methylthiazol-5-yl)ethyl phosphate + 4-amino-2-methyl-5-(diphosphooxymethyl)pyrimidine + 2 H(+) = thiamine phosphate + CO2 + diphosphate [RHEA:47848]
  4-methyl-5-(2-phosphooxyethyl)-thiazole + 4-amino-2-methyl-5-(diphosphooxymethyl)pyrimidine + H(+) = thiamine phosphate + diphosphate [RHEA:22328]

Sub-pathway: thiamine diphosphate from thiamine phosphate
Step 1 of 1: thiamine-phosphate kinase (EC 2.7.4.16). Genes: thiL (FVF58_29965, A0A5B0GP41)
  thiamine phosphate + ATP = thiamine diphosphate + ADP [RHEA:15913]

Not placed at a step:
Member: phosphomethylpyrimidine synthase (EC 4.1.99.17). Genes: thiC (FVF58_00770, A0A5B0HLB0)
  5-amino-1-(5-phospho-beta-D-ribosyl)imidazole + S-adenosyl-L-methionine = 4-amino-2-methyl-5-(phosphooxymethyl)pyrimidine + CO + 5'-deoxyadenosine + formate + L-methionine + 3 H(+) [RHEA:24840]
Member: thiazole synthase (EC 2.8.1.10). Genes: thiG (FVF58_27885, A0A5B0GSQ8)
  [ThiS sulfur-carrier protein]-C-terminal-Gly-aminoethanethioate + 2-iminoacetate + 1-deoxy-D-xylulose 5-phosphate = [ThiS sulfur-carrier protein]-C-terminal Gly-Gly + 2-[(2R,5Z)-2-carboxy-4-methylthiazol-5(2H)-ylidene]ethyl phosphate + 2 H2O + H(+) [RHEA:26297]
Other members. Genes: FVF58_37310 (A0A5B0GIF5), thiD (FVF58_02000, A0A5B0HLM5)
